MapMan bin: Vesicle trafficking > endocytic trafficking
Species: Durio zibethinus
Database: MapMan bin assignment (PLAZA 5.0)
Identifier: 22.4
Parent bin: Vesicle trafficking
Child terms with annotated genes: Vesicle trafficking > endocytic trafficking > ESCRT-mediated sorting (63); Vesicle trafficking > endocytic trafficking > Retromer-mediated protein recycling (20); Vesicle trafficking > endocytic trafficking > ubiquitylated cargo adaptation (23); Vesicle trafficking > endocytic trafficking > endocytic recycling (4); Vesicle trafficking > endocytic trafficking > clathrin-independent machinery (1)

Vesicle trafficking > endocytic trafficking > ESCRT-mediated sorting (63):
Duzib068G1343, Duzib093G0924, Duzib093G1696, Duzib106G0367, Duzib106G0431, Duzib106G0702, Duzib106G1154, Duzib106G1403, Duzib106G1693, Duzib114G0429, Duzib114G0839, Duzib116G0338, Duzib116G0729, Duzib128G0277, Duzib128G1841, Duzib132G0008, Duzib132G0093, Duzib133G0107, Duzib133G1217, Duzib133G1368, Duzib138G0972, Duzib150G0310, Duzib150G0349, Duzib150G0715, Duzib150G0735,
Duzib150G1519, Duzib160G0023, Duzib160G0032, Duzib160G0347, Duzib168G1447, Duzib168G1450, Duzib168G2031, Duzib168G2081, Duzib170G0103, Duzib170G0122, Duzib170G0655, Duzib187G0355, Duzib187G0995, Duzib187G1429, Duzib187G1578, Duzib187G1612, Duzib187G1615, Duzib187G1736, Duzib187G1898, Duzib192G0140, Duzib192G0173, Duzib192G0554, Duzib192G0932, Duzib205G0370, Duzib211G0208,
Duzib213G0140, Duzib213G0257, Duzib235G0290, Duzib235G0788, Duzib235G0801, Duzib235G1231, Duzib248G0121, Duzib248G1033, Duzib248G1113, Duzib251G0337, Duzib264G0533, Duzib268G0742, Duzib268G1267

Vesicle trafficking > endocytic trafficking > Retromer-mediated protein recycling (20):
Duzib251G0021 Duzib205G1348 Duzib248G1489 Duzib116G0321 Duzib168G1911 Duzib093G0283 Duzib093G1682 Duzib084G1223 Duzib205G0235 Duzib133G1254 Duzib084G0821 Duzib268G0082 Duzib147G1566 Duzib150G0315 Duzib106G2047 Duzib168G2293 Duzib133G0644 Duzib150G1039 Duzib187G0186 Duzib168G0586

Vesicle trafficking > endocytic trafficking > ubiquitylated cargo adaptation (23):
- Duzib268G0868
- Duzib187G1276
- Duzib128G1972
- Duzib177G0189
- Duzib168G2268
- Duzib151G0868
- Duzib150G0276
- Duzib084G0374
- Duzib268G1062
- Duzib147G1701
- Duzib133G0919
- Duzib116G0772
- Duzib205G0051
- Duzib093G2185
- Duzib187G0688
- Duzib138G1610
- Duzib106G0477
- Duzib151G1064
- Duzib212G0925
- Duzib068G1410
- Duzib268G0492
- Duzib052G0940
- Duzib251G0017

Vesicle trafficking > endocytic trafficking > endocytic recycling (4):
- Duzib170G0340
- Duzib192G0299
- Duzib235G1241
- Duzib268G0837

Vesicle trafficking > endocytic trafficking > clathrin-independent machinery (1):
Duzib093G0781
